RNA biosynthesis > RNA polymerase II-dependent transcription > transcription co-activation > TFIId complex > component SPT3/TAF13
Allium sativum, MapMan bin assignment (PLAZA 5.0)

Identifier: 15.3.4.2.8
Parent bin: RNA biosynthesis > RNA polymerase II-dependent transcription > transcription co-activation > TFIId complex

Genes assigned to this bin (1):
- Asa7G07388
